Organism: Lolium perenne
Source: MapMan bin assignment (PLAZA 5.0)

Genes assigned to this bin (3):
- V3.Lp_chr3_0G14294
- V3.Lp_chr3_0G15870
- V3.Lp_chr7_0.1G7558

MapMan bin: Solute transport > channels > CorA family > metal cation transporter (CorA)
Identifier: 24.3.3.2
Parent bin: Solute transport > channels > CorA family
